Pathway: Hedgehog signaling pathway - fly - Sitophilus oryzae (rice weevil)
KEGG pathway soy04341
Organism: Sitophilus oryzae (rice weevil) (Eukaryotes > Animals > Insects > Coleoptera)
Projected from a reference pathway through KEGG orthologs, so not all of it need apply to this organism.
Class: Environmental Information Processing > Signal transduction

Interactions and regulation (reference wiring, genes placed by orthology)
Key: -> activation, -| inhibition, => induced expression, =| repressed expression, --- binding, -+- dissociation, ..> indirect effect, -/- lost interaction, ... state change.
ptc -| smo
115890912 [BOI] --- ptc
Su(fu) --- 115878141 [CI]
cos --- 115878141 [CI]; 115887420 [FU]; Pka-C1/115883954 [PKA]/115891884 [PKA]; 115877731 [CSNK1A] group (115877731 [CSNK1A], 115874279 [CSNK1G], 115882179 [CSNK1G], 115891747 [CSNK1G], 115881774 [CSNK1E]); 115874918 [GSK3B]
115874918 [GSK3B] -> 115878141 [CI] (phosphorylation)
115877731 [CSNK1A] group -> 115878141 [CI] (phosphorylation)
Pka-C1/115883954 [PKA]/115891884 [PKA] -> 115878141 [CI] (phosphorylation)
Smurf -> ptc
115887420 [FU] -| Su(fu)
115887420 [FU] -> cos; 115878141 [CI] (phosphorylation)
Su(fu) -| 115878141 [CI]
cos --- smo
115877731 [CSNK1A] group -> smo (phosphorylation)
Pka-C1/115883954 [PKA]/115891884 [PKA] -> smo (phosphorylation)
The complex of slmb + 115874148 [CUL1] + 115882056 [SKP1] + Roc1a ubiquitinates 115878141 [CI]
115878141 [CI] =| rdx/115883027 [SPOP]; ptc; 115884942 [EN]
The complex of 115880485 [CUL3] + rdx/115883027 [SPOP] ubiquitinates 115878141 [CI]
115878141 [CI] => rdx/115883027 [SPOP]; ptc; 115884942 [EN]

Genes
ptc (115876759): protein patched [K06225]
smo (115879490): protein smoothened [K06226]
cos (115875845): kinesin-like protein costa [K06227]
115887420: serine/threonine-protein kinase fused-like isoform X1 [K06228; EC 2.7.11.1]
115883954: cAMP-dependent protein kinase catalytic subunit beta-like [K04345; EC 2.7.11.11]
Pka-C1 (115891254): cAMP-dependent protein kinase catalytic subunit 1 [K04345; EC 2.7.11.11]
115891884: cAMP-dependent protein kinase catalytic subunit beta-like isoform X1 [K04345; EC 2.7.11.11]
115877731: casein kinase I isoform X1 [K08957; EC 2.7.11.1]
115874279: casein kinase I-like isoform X1 [K08958; EC 2.7.11.1]
115882179: LOW QUALITY PROTEIN: casein kinase I-like [K08958; EC 2.7.11.1]
115891747: casein kinase I-like isoform X1 [K08958; EC 2.7.11.1]
115881774: casein kinase I-like isoform X1 [K08960; EC 2.7.11.1]
115874918: glycogen synthase kinase-3 beta-like isoform X1 [K03083; EC 2.7.11.26]
115878141: transcriptional activator cubitus interruptus isoform X1 [K16799]
Su(fu) (115880074): suppressor of fused homolog isoform X1 [K06229]
slmb (115891140): beta-TrCP isoform X1 [K03362]
115874148: cullin-1-like [K03347]
115882056: S-phase kinase-associated protein 1-like [K03094]
Roc1a (115874647): RING-box protein 1A [K03868; EC 2.3.2.32]
115883027: uncharacterized protein LOC115883027 isoform X1 [K10523]
rdx (115891810): speckle-type POZ protein B isoform X1 [K10523]
115884942: segmentation polarity homeobox protein engrailed-like [K09319]
rasp (115879039): protein-cysteine N-palmitoyltransferase Rasp isoform X1 [K24678; EC 2.3.1.-]
115882418: protein dispatched-like [K24680]
115890912: interference hedgehog-like isoform X1 [K20245]
Smurf (115878209): E3 ubiquitin-protein ligase SMURF2 [K04678; EC 2.3.2.26]
115880485: cullin-3 isoform X1 [K03869]
